Atxn2
Organism: Rattus norvegicus (translated from human by orthology)
Evidence: text mining, prediction, high-throughput screens or automatic expansion of pathway diagrams; not curated as such by hand
Identifier: A0A8I6ATU9

Text-mined or predicted regulation:
- Transcription factors without a cited paper, each regulates transcription of Atxn2: A0A0G2K7Q3 [HOCOMOCO, ReMap, DoRothEA confidence C]; A0A8I5ZMQ8, E2f4, Egr1, Fos, Foxa1, Hnf4a, Mitf, Spi1 [PAZAR, DoRothEA confidence D]; A0A8I5ZPH2, A6JL60, Brf2, Etv1, Etv4, Fli1, Kmt2a, Lyl1, Mnt, Mxi1, Nfkb1, Rara, Rxra, Smad1, Zfx [ReMap, DoRothEA confidence D]; Erg [JASPAR, ReMap, DoRothEA confidence C]; Smad5 [ARACNe-GTEx, ReMap, DoRothEA confidence C]; Tfap2c [JASPAR, PAZAR, DoRothEA confidence C]